Organism: Digitaria exilis
Source: MapMan bin assignment (PLAZA 5.0)

Genes assigned to this bin (9):
Dexi9B01G0009330, Dexi8B01G0003630, Dexi2B01G0023390, Dexi9B01G0045410, Dexi9A01G0009700, Dexi9A01G0047210, Dexi8A01G0004260, Dexi9B01G0046620, Dexi9A01G0046110

MapMan bin: RNA processing > ribonuclease activities > RNA-dependent RNase P complex > component RPP25/POP6 or RPP20/POP7
Identifier: 16.6.3.6
Parent bin: RNA processing > ribonuclease activities > RNA-dependent RNase P complex
